A KEGG organism pathway
Organism: Candidatus Walczuchella monophlebidarum (Prokaryotes > Bacteria > Bacteroidota > Walczuchella)
Derived from the reference map by orthology, which does not show that the pathway is active here.
Only part of this genome's gene assignments is listed here.

[Reactions]
L-Glutamate => L-Glutamyl-tRNA(Glu). tRNA(Glu) + L-Glutamate + ATP <=> L-Glutamyl-tRNA(Glu) + Diphosphate + AMP (R05578, EC 6.1.1.17). Catalysed by glutamyl-tRNA synthetase: gltX (FNIIJ_288).

Name of this pathway: Porphyrin metabolism - Candidatus Walczuchella monophlebidarum
KEGG pathway elv00860
Class: Metabolism > Metabolism of cofactors and vitamins
